Organism: Kytococcus sedentarius DSM 20547. Proteins placed by automatic annotation (unreviewed entries).

Sub-pathway: iminoaspartate from L-aspartate (oxidase route)
Step 1 of 1: L-aspartate oxidase (EC 1.4.3.16). Genes: Ksed_23160 (C7NF38)
  L-aspartate + O2 = iminosuccinate + H2O2 [RHEA:25876]

Sub-pathway: nicotinate D-ribonucleotide from nicotinate
Step 1 of 1: nicotinate phosphoribosyltransferase (EC 6.3.4.21). Genes: Ksed_10690 (C7NGK5)
  5-phospho-alpha-D-ribose 1-diphosphate + nicotinate + ATP + H2O = nicotinate beta-D-ribonucleotide + ADP + phosphate + diphosphate [RHEA:36163]

Sub-pathway: quinolinate from L-kynurenine
Step 2 of 3: kynureninase (EC 3.7.1.3). Genes: Ksed_02180 (C7NJH3)
  3-hydroxy-L-kynurenine + H2O = 3-hydroxyanthranilate + L-alanine + H(+) [RHEA:25143]
  L-kynurenine + H2O = anthranilate + L-alanine + H(+) [RHEA:16813]

Sub-pathway: nicotinate D-ribonucleotide from quinolinate
Step 1 of 1: nicotinate-nucleotide diphosphorylase (carboxylating) (EC 2.4.2.19). Genes: Ksed_23150 (C7NF37)
  nicotinate beta-D-ribonucleotide + CO2 + diphosphate = quinolinate + 5-phospho-alpha-D-ribose 1-diphosphate + 2 H(+) [RHEA:12733]

Sub-pathway: deamido-NAD(+) from nicotinate D-ribonucleotide
Step 1 of 1: nicotinate-nucleotide adenylyltransferase (EC 2.7.7.18). Genes: nadD (Ksed_11580, C7NH28)
  nicotinate beta-D-ribonucleotide + ATP + H(+) = deamido-NAD(+) + diphosphate [RHEA:22860]

Sub-pathway: NAD(+) from deamido-NAD(+) (ammonia route)
Step 1 of 1: NAD(+) synthase (EC 6.3.1.5). Genes: nadE (Ksed_03120, C7NK02)
  deamido-NAD(+) + NH4(+) + ATP = AMP + diphosphate + NAD(+) + H(+) [RHEA:21188]

Not placed at a step:
Other members. Genes: Ksed_23170 (C7NF39)

Pathway: NAD(+) biosynthesis (cofactor biosynthesis) in Kytococcus sedentarius DSM 20547.
